Inflorescence development

Organism: Cynara cardunculus var. scolymus
Source: Plant Reactome R-CCD-8934088; GO: inflorescence development (GO:0010229)

Inferred computationally, by protein orthology, from the curated rice pathway; names of forms and residue numbers follow that pathway's proteins.

Part of: Reproductive structure development
Contains the pathways:
- Long day regulated expression of florigens
- Short day regulated expression of florigens
- Transition from vegetative to reproductive shoot apical meristem

Genes (sub-pathways included) (25): Ccrd_000540, Ccrd_001018, Ccrd_003488, Ccrd_004869, Ccrd_005353, Ccrd_005632, Ccrd_007277, Ccrd_007778, Ccrd_009774, Ccrd_010813, Ccrd_012088, Ccrd_012215, Ccrd_012524, Ccrd_012642, Ccrd_013105, Ccrd_013460, Ccrd_015202, Ccrd_015745, Ccrd_019144, Ccrd_020319, Ccrd_020950, Ccrd_021842, Ccrd_021987, Ccrd_022476, Ccrd_022530